Tyrosine metabolism - Thermotoga maritima MSB8
KEGG pathway tmi00350
Organism: Thermotoga maritima MSB8 (Prokaryotes > Bacteria > Thermotogota > Thermotoga)
The steps and any description are KEGG's general ones. This genome's genes are matched to them by orthology.
Class: Metabolism > Amino acid metabolism

Reactions
* L-Tyrosine <=> 3-(4-Hydroxyphenyl)pyruvate. L-Tyrosine + 2-Oxoglutarate <=> 3-(4-Hydroxyphenyl)pyruvate + L-Glutamate (R00734, EC 2.6.1.1, 2.6.1.9). Catalysed by aspartate aminotransferase: THEMA_05750, THEMA_08060; histidinol-phosphate aminotransferase: THEMA_09160.
